A KEGG organism pathway
Organism: Cygnus atratus (black swan) (Eukaryotes > Animals > Birds > Anseriformes)
The steps and any description are KEGG's general ones. This genome's genes are matched to them by orthology.

## Interactions and regulation (reference wiring, genes placed by orthology)
- Key: -> activation, -| inhibition, => induced expression, =| repressed expression, --- binding, -+- dissociation, ..> indirect effect, -/- lost interaction, ... state change.
- NECTIN3/NECTIN4/118252481 [NECTIN1] --- NECTIN3/NECTIN4/118252481 [NECTIN1]
- NECTIN3/NECTIN4/118252481 [NECTIN1] -> PARD3
- NECTIN3/NECTIN4/118252481 [NECTIN1] ..> SRC
- SRC -> FARP2 (phosphorylation)
- SRC ..> RAC1/RAC2/RAC3
- FARP2 -> CDC42
- CDC42 -> WASL; IQGAP1
- CDC42 ..> RAC1/RAC2/RAC3
- WASL -> ACTB/118258163 [ACTB_G1]
- ACTB/118258163 [ACTB_G1] --- ACTN1/ACTN4; VCL; TJP1; CTNNA3/CTNNA2/CTNNA1
- ACTN1/ACTN4 --- LMO7; SSX2IP
- LMO7 --- AFDN
- AFDN --- NECTIN3/NECTIN4/118252481 [NECTIN1]
- AFDN -> ACTB/118258163 [ACTB_G1]
- SSX2IP --- AFDN
- CTNNA3/CTNNA2/CTNNA1 --- ACTN1/ACTN4; VCL; CTNNB1
- VCL --- SORBS1
- SORBS1 --- AFDN
- IQGAP1 -> ACTB/118258163 [ACTB_G1]
- RAC1/RAC2/RAC3 -> IQGAP1; the complex of WASF2 group (WASF2, WASF1, WASF3, 118245531 [WASF3]) + BAIAP2
- the complex of WASF2 group + BAIAP2 -> ACTB/118258163 [ACTB_G1]
- CTNND1 -> RAC1 group (RAC1, CDC42, RAC2, RAC3)
- RAC1 group -| IQGAP1
- ACP1 -> CTNNB1 (dephosphorylation)
- PTPRM -> CTNNB1; CTNND1 (dephosphorylation)
- CDH1/118257836 [CDH1] --- CDH1/118257836 [CDH1]; CTNNB1
- CSNK2A2/CSNK2A1/118260115 [CSNK2A] -> CTNNB1 (phosphorylation)
- RHOA -> ACTB/118258163 [ACTB_G1]
- PTPRB -> CTNNB1 (dephosphorylation)
- PTPRF -> CTNNB1 (dephosphorylation)
- PTPN1 -> CTNNB1 (dephosphorylation)
- PTPN6 -> CTNND1 (dephosphorylation)
- PTPRJ -> CTNND1 (dephosphorylation)
- CTNND1 -| RHOA
- TCF7 group (TCF7, TCF7L1, TCF7L2, LEF1) --- CTNNB1
- IGF1R -| CTNNB1 (phosphorylation)
- CTNNB1 -> CTNNB1
- CDH1/118257836 [CDH1] -+- CDH1/118257836 [CDH1]; CTNNB1
- IQGAP1 -| CTNNB1
- SRC -| CTNNB1 (phosphorylation)
- YES1 -| CTNND1 (phosphorylation)
- YES1 -> FYN/FGR; FER (phosphorylation)
- FER -| CTNNB1; CTNND1 (phosphorylation)
- FYN/FGR -| CTNNB1; CTNND1 (phosphorylation)
- CTNNA3/CTNNA2/CTNNA1 -+- CTNNB1; ACTB/118258163 [ACTB_G1]
- CTNNA3/CTNNA2/CTNNA1 --- TJP1; AFDN
- ACTB/118258163 [ACTB_G1] --- AFDN
- CDH5 --- CDH5
- CDH5 --- CTNNB1
- CTNNB1 --- CCM2
- CCM2 --- PDCD10; SMURF2/SMURF1
- SMURF2/SMURF1 -| RHOA (ubiquitination)
- RHOA -> ROCK1/ROCK2
- ROCK1/ROCK2 -> MYL2 group (MYL2, MYL9, MYL10, MYL11, 118256818 [MYL12], 118256819 [MYL12]) (phosphorylation)
- MET -| CTNND1; CTNNB1 (phosphorylation)
- EGFR -| CTNND1; CTNNB1 (phosphorylation)
- EGFR ..> MAPK1
- MAPK1 ..> SNAI2
- FGFR1 ..> SNAI1
- TGFBR2/118260847 [TGFBR2] ..> SNAI1; the complex of SMAD4/118258600 [SMAD4] + SMAD3
- HEG1 --- KRIT1
- KRIT1 --- CCM2; RAP1A/RAP1B
- RAP1A/RAP1B --- RADIL
- ARHGAP29 -| RHOA
- MAP3K7 -> NLK (phosphorylation)

## Genes
- CTNNB1 (118249613): catenin beta-1 isoform X2 [K02105]
- TCF7 (118254957): transcription factor 7 isoform X1 [K02620]
- CSNK2A2 (118246428): casein kinase II subunit alpha' isoform X1 [K03097; EC 2.7.11.1]
- CSNK2A1 (118258346): casein kinase II subunit alpha [K03097; EC 2.7.11.1]
- 118260115: casein kinase II subunit alpha-like isoform X1 [K03097; EC 2.7.11.1]
- PARD3 (118247371): partitioning defective 3 homolog isoform X3 [K04237]
- RAP1A (118255454): ras-related protein Rap-1A isoform X1 [K04353]
- EGFR (118250916): epidermal growth factor receptor [K04361; EC 2.7.10.1]
- FGFR1 (118256011): fibroblast growth factor receptor 1 isoform X1 [K04362; EC 2.7.10.1]
- MAPK1 (118252877): mitogen-activated protein kinase 1 [K04371; EC 2.7.11.24]
- TGFBR2 (118249615): TGF-beta receptor type-2 [K04388; EC 2.7.11.30]
- 118260847: LOW QUALITY PROTEIN: TGF-beta receptor type-2-like [K04388; EC 2.7.11.30]
- RAC1 (118249373): ras-related C3 botulinum toxin substrate 1 isoform X2 [K04392]
- CDC42 (118258809): cell division control protein 42 homolog [K04393]
- MAP3K7 (118254314): mitogen-activated protein kinase kinase kinase 7 isoform X1 [K04427; EC 2.7.11.25]
- NLK (118255046): serine/threonine-protein kinase NLK isoform X1 [K04468; EC 2.7.11.24]
- TCF7L1 (118260930): transcription factor 7-like 1 isoform X1 [K04490]
- TCF7L2 (118248729): LOW QUALITY PROTEIN: transcription factor 7-like 2 [K04491]
- LEF1 (118246221): lymphoid enhancer-binding factor 1 isoform X1 [K04492]
- CREBBP (118249299): CREB-binding protein isoform X1 [K04498; EC 2.3.1.48]
- EP300 (118250506): histone acetyltransferase p300 [K04498; EC 2.3.1.48]
- SMAD4 (118254640): mothers against decapentaplegic homolog 4 isoform X1 [K04501]
- 118258600: mothers against decapentaplegic homolog 4 [K04501]
- RHOA (118261154): transforming protein RhoA [K04513]
- ROCK1 (118256775): rho-associated protein kinase 1 isoform X1 [K04514; EC 2.7.11.39]
- INSR (118258731): insulin receptor [K04527; EC 2.7.10.1]
- SMURF2 (118254022): E3 ubiquitin-protein ligase SMURF2 [K04678; EC 2.3.2.26]
- SMURF1 (118256490): E3 ubiquitin-protein ligase SMURF1 isoform X1 [K04678; EC 2.3.2.26]
- IGF1R (118251997): insulin-like growth factor 1 receptor isoform X1 [K05087; EC 2.7.10.1]
- MET (118246692): hepatocyte growth factor receptor [K05099; EC 2.7.10.1]
- BAIAP2 (118259267): brain-specific angiogenesis inhibitor 1-associated protein 2 isoform X2 [K05627]
- 118257836: cadherin-1-like [K05689]
- CDH1 (118257859): cadherin-1 [K05689]
- CTNND1 (118249829): catenin (cadherin-associated protein), delta 1 [K05690]
- CTNNA3 (118246322): catenin alpha-3 [K05691]
- CTNNA2 (118248373): catenin alpha-2 isoform X1 [K05691]
- CTNNA1 (118256135): LOW QUALITY PROTEIN: catenin alpha-1 [K05691]
- ACTB (118256416): LOW QUALITY PROTEIN: actin, cytoplasmic 1 [K05692]
- 118258163: actin, cytoplasmic type 5 [K05692]
- PTPRM (118256835): receptor-type tyrosine-protein phosphatase mu isoform X3 [K05693; EC 3.1.3.48]
- PTPRB (118246751): LOW QUALITY PROTEIN: receptor-type tyrosine-protein phosphatase beta [K05694; EC 3.1.3.48]
- PTPRF (118243260): receptor-type tyrosine-protein phosphatase F [K05695; EC 3.1.3.48]
- PTPN1 (118248786): tyrosine-protein phosphatase non-receptor type 1 isoform X1 [K05696; EC 3.1.3.48]
- PTPN6 (118247764): tyrosine-protein phosphatase non-receptor type 6 [K05697; EC 3.1.3.48]
- PTPRJ (118244855): receptor-type tyrosine-protein phosphatase eta isoform X3 [K05698; EC 3.1.3.48]
- ACTN1 (118244428): alpha-actinin-1 isoform X2 [K05699]
- ACTN4 (118261467): alpha-actinin-4 [K05699]
- VCL (118246121): vinculin isoform X1 [K05700]
- TJP1 (118251586): tight junction protein ZO-1 isoform X1 [K05701]
- AFDN (118243985): afadin [K05702]
- FYN (118243877): tyrosine-protein kinase Fyn isoform X1 [K05703; EC 2.7.10.2]
- FGR (118255839): tyrosine-protein kinase Fgr isoform X1 [K05703; EC 2.7.10.2]
- SRC (118248896): proto-oncogene tyrosine-protein kinase Src [K05704; EC 2.7.10.2]
- YES1 (118256779): tyrosine-protein kinase Yes [K05705; EC 2.7.10.2]
- SNAI2 (118251267): snail 2 [K05706]
- SNAI1 (118248990): snail 1 [K05707]
- WASF2 (118255818): actin-binding protein WASF2 isoform X3 [K05748]
- WASF1 (118257145): actin-binding protein WASF1 [K05753]
- 118252481: nectin-1 [K06081]
- FARP2 (118246937): FERM, RhoGEF and pleckstrin domain protein 2 [K06082]
- 118245531: actin-binding protein WASF3-like [K06083]
- WASF3 (118245941): actin-binding protein WASF3 [K06083]
- LMO7 (118255215): F-box protein 20 [K06084]
- SSX2IP (118243727): afadin- and alpha-actinin-binding protein isoform X1 [K06085]
- SORBS1 (118255570): LOW QUALITY PROTEIN: sorbin and SH3 domain-containing protein 1 [K06086]
- CDH5 (118246375): cadherin-5 [K06533]
- NECTIN3 (118244987): nectin-3 isoform X1 [K06592]
- NECTIN4 (118260487): LOW QUALITY PROTEIN: nectin-4 [K06593]
- RAP1B (118246831): ras-related protein Rap-1b [K07836]
- RAC2 (118250700): ras-related C3 botulinum toxin substrate 2 [K07860]
- RAC3 (118259247): ras-related C3 botulinum toxin substrate 3 isoform X1 [K07861]
- FER (118255953): tyrosine-protein kinase Fer isoform X1 [K08889; EC 2.7.10.2]
- MYL2 (118257545): myosin regulatory light chain 2, ventricular/cardiac muscle isoform [K10351]
- MYL9 (118248803): myosin regulatory light polypeptide 9 [K12755]
- MYL10 (118254151): myosin regulatory light chain 10 [K12756]
- 118256818: myosin regulatory light chain 2, smooth muscle minor isoform-like [K12757]
- 118256819: myosin regulatory light chain 2, smooth muscle minor isoform [K12757]
- MYL11 (118261518): myosin regulatory light chain 11 [K12758]
- ACP1 (118246140): low molecular weight phosphotyrosine protein phosphatase isoform X1 [K14394; EC 3.1.3.2, 3.1.3.48]
- IQGAP1 (118259406): ras GTPase-activating-like protein IQGAP1 isoform X1 [K16848]
- ROCK2 (118255936): rho-associated protein kinase 2 isoform X1 [K17388; EC 2.7.11.39]
- KRIT1 (118247425): Krev interaction trapped protein 1 [K17705]
- PDCD10 (118253108): programmed cell death protein 10 [K18269]
- ARHGAP29 (118243280): Rho GTPase-activating protein 29 [K20644]
- SMAD3 (118259701): mothers against decapentaplegic homolog 3 isoform X1 [K23605]
- WASL (118254264): actin nucleation-promoting factor WASL [K23612]
- HEG1 (118243070): protein HEG [K24472]
- CCM2 (118251841): cerebral cavernous malformations 2 [K26416]
- RADIL (118249165): Ras-associating and dilute domain-containing protein [K26418]

The pathway described above: Adherens junction - Cygnus atratus (black swan)
KEGG pathway cata04520
Class: Cellular Processes > Cellular community - eukaryotes
